Pathway: Glycine, serine and threonine metabolism - Silicimonas algicola
KEGG pathway salo00260
Organism: Silicimonas algicola (Prokaryotes > Bacteria > Alphaproteobacteria > Silicimonas)
Genes are placed on KEGG's reference pathway by orthology. The organism may not use every step.
Class: Metabolism > Amino acid metabolism

Serine biosynthesis, glycerate-3P => serine (module M00020, complete in this genome):
1) 3-Phospho-D-glycerate <=> 3-Phosphonooxypyruvate. 3-Phospho-D-glycerate + NAD+ <=> 3-Phosphonooxypyruvate + NADH + H+ (R01513, EC 1.1.1.95). Catalysed by D-3-phosphoglycerate dehydrogenase / 2-oxoglutarate reductase: EF888_00740, EF888_14010.
2) 3-Phosphonooxypyruvate <=> O-Phospho-L-serine. O-Phospho-L-serine + 2-Oxoglutarate <=> 3-Phosphonooxypyruvate + L-Glutamate (R04173, EC 2.6.1.52). Catalysed by phosphoserine aminotransferase: EF888_00735.
3) O-Phospho-L-serine => L-Serine. O-Phospho-L-serine + H2O <=> L-Serine + Orthophosphate (R00582, EC 3.1.3.3). Catalysed by phosphoserine phosphatase: serB (EF888_00730).

Glycine cleavage system (module M00621, complete in this genome):
1) Glycine + Lipoylprotein <=> [Protein]-S8-aminomethyldihydrolipoyllysine + CO2 (R03425, EC 1.4.4.2). Catalysed by glycine cleavage system P protein (glycine dehydrogenase): gcvP (EF888_18220).
2) [Protein]-S8-aminomethyldihydrolipoyllysine + Tetrahydrofolate <=> Dihydrolipoylprotein + 5,10-Methylenetetrahydrofolate + Ammonia (R04125, EC 2.1.2.10). Catalysed by glycine cleavage system T protein (aminomethyltransferase): gcvT (EF888_18235).
3) Dihydrolipoylprotein => Lipoylprotein. Dihydrolipoylprotein + NAD+ <=> Lipoylprotein + NADH + H+ (R03815, EC 1.8.1.4). Catalysed by dihydrolipoyl dehydrogenase: lpdA (EF888_08450), EF888_18630.
4) From the substrate of step 2: Glycine + Tetrahydrofolate => Ammonia + 5,10-Methylenetetrahydrofolate. Glycine + Tetrahydrofolate + NAD+ <=> 5,10-Methylenetetrahydrofolate + Ammonia + CO2 + NADH + H+ (R01221, EC 1.4.1.27). Catalysed by glycine cleavage system P protein (glycine dehydrogenase): gcvP; dihydrolipoyl dehydrogenase: lpdA, EF888_18630; glycine cleavage system T protein (aminomethyltransferase): gcvT; glycine cleavage system H protein: gcvH (EF888_18230).

Threonine biosynthesis, aspartate => homoserine => threonine (module M00018, partly present):
1) L-Aspartate => 4-Phospho-L-aspartate. ATP + L-Aspartate <=> ADP + 4-Phospho-L-aspartate (R00480, EC 2.7.2.4). Catalysed by aspartate kinase: EF888_02095.
2) 4-Phospho-L-aspartate => L-Aspartate 4-semialdehyde. L-Aspartate 4-semialdehyde + Orthophosphate + NADP+ <=> 4-Phospho-L-aspartate + NADPH + H+ (R02291, EC 1.2.1.11). Catalysed by aspartate-semialdehyde dehydrogenase: EF888_19565.
3) L-Aspartate 4-semialdehyde <=> L-Homoserine. L-Homoserine + NAD+ <=> L-Aspartate 4-semialdehyde + NADH + H+ (R01773, EC 1.1.1.3). Catalysed by homoserine dehydrogenase: EF888_06255. Alternatively: L-Homoserine + NADP+ <=> L-Aspartate 4-semialdehyde + NADPH + H+ (R01775, EC 1.1.1.3). Catalysed by homoserine dehydrogenase: EF888_06255.
4) L-Homoserine => O-Phospho-L-homoserine. Reaction R01771. No gene is listed for this step.
5) O-Phospho-L-homoserine => L-Threonine. O-Phospho-L-homoserine + H2O <=> L-Threonine + Orthophosphate (R01466, EC 4.2.3.1). Catalysed by threonine synthase: EF888_03025.

Betaine degradation, bacteria, betaine => pyruvate (module M00975, partly present):
1) Betaine => N,N-Dimethylglycine. Reaction R13016. No gene is listed for this step.
2) N,N-Dimethylglycine => Sarcosine. N,N-Dimethylglycine + Tetrahydrofolate + Electron-transferring flavoprotein <=> Sarcosine + 5,10-Methylenetetrahydrofolate + Reduced electron-transferring flavoprotein (R01565, EC 1.5.8.4). Catalysed by dimethylglycine dehydrogenase: EF888_02530.
3) Sarcosine => Glycine. Sarcosine + H2O + Oxygen <=> Glycine + Formaldehyde + Hydrogen peroxide (R00610, EC 1.5.3.1). Catalysed by sarcosine oxidase, subunit alpha: EF888_07975, EF888_10170; sarcosine oxidase, subunit beta: EF888_07965, EF888_10155; sarcosine oxidase, subunit delta: EF888_07970, EF888_10165; sarcosine oxidase, subunit gamma: EF888_07980, EF888_10175. Alternatively: Sarcosine + Tetrahydrofolate + Oxygen <=> Glycine + 5,10-Methylenetetrahydrofolate + Hydrogen peroxide (R12967, EC 1.5.3.24). Catalysed by sarcosine oxidase, subunit alpha: EF888_07975, EF888_10170; sarcosine oxidase, subunit beta: EF888_07965, EF888_10155; sarcosine oxidase, subunit delta: EF888_07970, EF888_10165; sarcosine oxidase, subunit gamma: EF888_07980, EF888_10175.
4) Glycine <=> L-Serine. 5,10-Methylenetetrahydrofolate + Glycine + H2O <=> Tetrahydrofolate + L-Serine (R00945, EC 2.1.2.1). Catalysed by glycine hydroxymethyltransferase: EF888_14080, EF888_17490.
5) L-Serine => Pyruvate. L-Serine <=> Pyruvate + Ammonia (R00220, EC 4.3.1.17, 4.3.1.19). Catalysed by L-serine dehydratase: EF888_06455; threonine dehydratase: EF888_04870, eutB (EF888_15685), EF888_17645.

Ectoine degradation, ectoine => aspartate (module M00919, partly present):
1) Ectoine => N(alpha)-Acetyl-L-2,4-diaminobutyrate. Ectoine + H2O <=> N(alpha)-Acetyl-L-2,4-diaminobutyrate (R09800, EC 3.5.4.44). Catalysed by ectoine hydrolase: EF888_15660.
2) N(alpha)-Acetyl-L-2,4-diaminobutyrate => L-2,4-Diaminobutanoate. Reaction R09801. No gene is listed for this step.
3) L-2,4-Diaminobutanoate => L-Aspartate 4-semialdehyde. L-Glutamate + L-Aspartate 4-semialdehyde <=> 2-Oxoglutarate + L-2,4-Diaminobutanoate (R06977, EC 2.6.1.76). Catalysed by L-2,4-diaminobutyrate transaminase: EF888_15705.
4) L-Aspartate 4-semialdehyde => L-Aspartate. L-Aspartate 4-semialdehyde + NAD+ + H2O <=> L-Aspartate + NADH + H+ (R09805, EC 1.2.1.-). Catalysed by aspartate-semialdehyde dehydrogenase: EF888_15700.

Further reactions:
* Choline => Betaine aldehyde. Choline + Acceptor <=> Betaine aldehyde + Reduced acceptor (R01025, EC 1.1.99.1). Catalysed by choline dehydrogenase: betA (EF888_02100).
* 5-Hydroxyectoine <=> (2S,3S)-2-Acetamido-3-hydroxy-4-aminobutyrate. 5-Hydroxyectoine + H2O <=> (2S,3S)-2-Acetamido-3-hydroxy-4-aminobutyrate (R13638, EC 3.5.4.44). Catalysed by ectoine hydrolase: EF888_15660.
* L-Threonine <=> Glycine. L-Threonine <=> Glycine + Acetaldehyde (R00751, EC 4.1.2.48). Catalysed by threonine aldolase: EF888_12160.
* Glycine <=> L-2-Amino-3-oxobutanoic acid. Acetyl-CoA + Glycine <=> CoA + L-2-Amino-3-oxobutanoic acid (R00371, EC 2.3.1.29). Catalysed by glycine C-acetyltransferase: EF888_00790.
* Glycine <=> Glyoxylate. Glycine + 2-Oxoglutarate <=> Glyoxylate + L-Glutamate (R00372, EC 2.6.1.44). Catalysed by alanine-glyoxylate transaminase / serine-glyoxylate transaminase / serine-pyruvate transaminase: EF888_06785, EF888_14075.
* Creatine => Sarcosine. Creatine + H2O <=> Sarcosine + Urea (R01566, EC 3.5.3.3). Catalysed by creatinase: EF888_19755.
* Glycine => 5-Aminolevulinate. Succinyl-CoA + Glycine <=> 5-Aminolevulinate + CoA + CO2 (R00830, EC 2.3.1.37). Catalysed by 5-aminolevulinate synthase: hemA (EF888_08365).
* Glycine <=> L-Allothreonine. L-Allothreonine <=> Glycine + Acetaldehyde (R06171, EC 4.1.2.48). Catalysed by threonine aldolase: EF888_12160.
* L-Threonine => 2-Oxobutanoate. L-Threonine <=> 2-Oxobutanoate + Ammonia (R00996, EC 4.3.1.19). Catalysed by threonine dehydratase: EF888_04870, eutB, EF888_17645.
* L-Threonine => L-2-Amino-3-oxobutanoic acid. L-Threonine + NAD+ <=> L-2-Amino-3-oxobutanoic acid + NADH + H+ (R01465, EC 1.1.1.103). Catalysed by threonine 3-dehydrogenase: EF888_00795.
* L-Serine <=> Hydroxypyruvate. L-Serine + Pyruvate <=> Hydroxypyruvate + L-Alanine (R00585, EC 2.6.1.51). Catalysed by alanine-glyoxylate transaminase / serine-glyoxylate transaminase / serine-pyruvate transaminase: EF888_06785, EF888_14075.
* L-Serine <=> Glycine. L-Serine + Glyoxylate <=> Hydroxypyruvate + Glycine (R00588, EC 2.6.1.45). Catalysed by alanine-glyoxylate transaminase / serine-glyoxylate transaminase / serine-pyruvate transaminase: EF888_06785, EF888_14075.
* L-Serine => L-Tryptophan. L-Serine + Indoleglycerol phosphate <=> L-Tryptophan + D-Glyceraldehyde 3-phosphate + H2O (R02722, EC 4.2.1.20). Catalysed by tryptophan synthase alpha chain: EF888_16095; tryptophan synthase beta chain: trpB (EF888_03090).
* D-Glycerate <=> Hydroxypyruvate. D-Glycerate + NAD+ <=> Hydroxypyruvate + NADH + H+ (R01388, EC 1.1.1.29, 1.1.1.81). Catalysed by glycerate dehydrogenase: EF888_14070; glyoxylate/hydroxypyruvate reductase: EF888_17190.
* D-Glycerate <=> Hydroxypyruvate. D-Glycerate + NADP+ <=> Hydroxypyruvate + NADPH + H+ (R01392, EC 1.1.1.79, 1.1.1.81). Catalysed by glyoxylate/hydroxypyruvate reductase: EF888_17190.
* D-Glycerate => 2-Phospho-D-glycerate. D-Glycerate + ATP <=> 2-Phospho-D-glycerate + ADP (R08572, EC 2.7.1.165). Catalysed by glycerate 2-kinase: EF888_21385.
* 2-Phospho-D-glycerate <=> 3-Phospho-D-glycerate (R01518, EC 5.4.2.12). Catalysed by 2,3-bisphosphoglycerate-independent phosphoglycerate mutase: EF888_02570.

Modules complete in this genome:
* Serine biosynthesis, glycerate-3P => serine (M00020)
* Glycine cleavage system (M00621)
